Glycolysis in Mycolicibacterium duvalii

Class: Carbohydrate degradation. Proteins placed by automatic annotation (unreviewed entries).

Sub-pathway: D-glyceraldehyde 3-phosphate and glycerone phosphate from D-glucose
Step 2 of 4: glucose-6-phosphate isomerase (EC 5.3.1.9). Genes: pgi (MDUV_52750, A0A7I7K8K8)
  alpha-D-glucose 6-phosphate = beta-D-fructose 6-phosphate [RHEA:11816]
Step 3 of 4: 6-phosphofructokinase (EC 2.7.1.11). Genes: MDUV_16150 (A0A7I7JY25)
  beta-D-fructose 6-phosphate + ATP = beta-D-fructose 1,6-bisphosphate + ADP + H(+) [RHEA:16109]
Step 3 of 4: 6-phosphofructokinase (EC 2.7.1.11); tagatose-6-phosphate kinase (EC 2.7.1.144). Genes: pfkA (MDUV_24090, A0A7I7K236)
  beta-D-fructose 6-phosphate + ATP = beta-D-fructose 1,6-bisphosphate + ADP + H(+) [RHEA:16109]
  D-tagatofuranose 6-phosphate + ATP = D-tagatofuranose 1,6-bisphosphate + ADP + H(+) [RHEA:12420]
Step 4 of 4: fructose-bisphosphate aldolase (EC 4.1.2.13). Genes: fbaA (MDUV_38840, A0A7I7K607)
  beta-D-fructose 1,6-bisphosphate = D-glyceraldehyde 3-phosphate + dihydroxyacetone phosphate [RHEA:14729]

Sub-pathway: D-glyceraldehyde 3-phosphate from glycerone phosphate
Step 1 of 1: triose-phosphate isomerase (EC 5.3.1.1). Genes: tpiA (MDUV_16590, A0A7I7JZV4)
  D-glyceraldehyde 3-phosphate = dihydroxyacetone phosphate [RHEA:18585]

Sub-pathway: pyruvate from D-glyceraldehyde 3-phosphate
Step 2 of 5: phosphoglycerate kinase (EC 2.7.2.3). Genes: pgk (MDUV_16600, A0A7I7JY33)
  (2R)-3-phosphoglycerate + ATP = (2R)-3-phospho-glyceroyl phosphate + ADP [RHEA:14801]
Step 3 of 5: phosphoglycerate mutase (2,3-diphosphoglycerate-dependent) (EC 5.4.2.11); phosphoglycerate mutase (2,3-diphosphoglycerate-independent) (EC 5.4.2.12). Genes: gpmA (MDUV_37420, A0A7I7K646)
  (2R)-2-phosphoglycerate = (2R)-3-phosphoglycerate [RHEA:15901]
Step 4 of 5: phosphopyruvate hydratase (EC 4.2.1.11). Genes: eno (MDUV_53710, A0A7I7KAF8)
  (2R)-2-phosphoglycerate = phosphoenolpyruvate + H2O [RHEA:10164]
Step 5 of 5: pyruvate kinase (EC 2.7.1.40). Genes: pyk (MDUV_15260, A0A7I7JXP6)
  pyruvate + ATP = phosphoenolpyruvate + ADP + H(+) [RHEA:18157]

Not placed at a step:
Other members. Genes: MDUV_14820 (A0A7I7JZV1)
